Organism: Phytophthora sojae strain P6497. Proteins placed by automatic annotation (unreviewed entries).

Other members. Genes: PHYSODRAFT_476244 (G4YHC0), PHYSODRAFT_477603 (G4YHC5)

Pathway: L-alanine degradation via transaminase pathway (amino-acid degradation) in Phytophthora sojae strain P6497.
